Reactions with no subsystem in Bacteroides ihuae Marseille P2824
Subsystem of EMBL GEMs Bacteroides ihuae Marseille P2824, a genome-scale metabolic model of Bacteroides ihuae Marseille P2824. It holds 13 reactions and 12 genes.

1. L-alanine dehydrogenase (ALAD_syn), EC 1.4.1.1
   H+ + NADH + Ammonium + Pyruvate -> L-Alanine + H2O + NAD+  (cytosol)
   Genes: WP_071145351.1

2. Biomass reaction (Growth)
   0.000215957 10-Formyltetrahydrofolate + 0.497466 L-Alanine + 0.000215957 S-Adenosyl-L-methionine + 0.286451 L-Arginine + 0.233442 L-Asparagine + 0.233442 L-Aspartate + 52.4155 ATP + 0.00504062 Calcium + 0.00504062 Chloride + 0.000557809 CoA + 9.68419e-05 Co2+ + 0.129292 CTP + 0.000686609 Cu2+ + 0.0886878 L-Cysteine + 0.0253397 DATP + 0.0261638 DCTP + 0.0261638 DGTP + 0.0253397 DTTP + 0.000215957 FAD + 0.00650293 Fe2+ + 0.00756142 Fe3+ + 0.254849 L-Glutamine + 0.254849 L-Glutamate + 0.59329 Glycine + 0.208303 GTP + 47.0666 H2O + 0.0917461 L-Histidine + 0.281354 L-Isoleucine + 0.189029 Potassium + 0.436303 L-Leucine + 0.332324 L-Lysine + 0.148832 L-Methionine + 0.00840103 Magnesium + 0.000215957 5,10-Methylenetetrahydrofolate + 0.000669178 Mn2+ + 9.68419e-05 Menaquinol 8 + 0.00177318 NAD+ + 0.000432883 NADP+ + 0.179414 L-Phenylalanine + 0.214074 L-Proline + 0.000215957 Pyridoxal 5'-phosphate + 0.000215957 Riboflavin + 0.208977 L-Serine + 0.004201 Sulfate + 0.000215957 5,6,7,8-Tetrahydrofolate + 0.000215957 Thiamine diphosphate + 0.245675 L-Threonine + 0.0550478 L-Tryptophan + 0.133541 L-Tyrosine + 0.0968419 Undecaprenyl-diphospho-N-acetylmuramoyl-(N-acetylglucosamine)-L-ala-D-glu-meso-2,6-diaminopimeloyl-D-ala-D-ala + 0.139553 UTP + 0.409798 L-Valine + 0.000330231 Zinc -> 52.2462 ADP + 52.2462 H+ + 52.242 Phosphate + 0.749462 Diphosphate  (cytosol)

3. Arsenate reductase (thioredoxin) (ASR2), EC 1.20.4.4
   Arsenate + Reduced thioredoxin -> Arsenite + H2O + Oxidized thioredoxin  (cytosol)
   Genes: WP_078063335.1

4. NAD(P)H-flavin oxidoreductase (FLDO), EC 1.5.1.39
   Reduced FMN + NADP+ -> FMN + H+ + NADPH  (cytosol)
   Genes: WP_071146396.1 and WP_071147284.1

5. IMP cyclohydrolase (ICH), EC 3.5.4.10
   5-Formamido-1-(5-phospho-D-ribosyl)imidazole-4-carboxamide -> H2O + IMP  (cytosol)
   Genes: WP_071144844.1

6. Phosphoglycerate kinase (PGK_1)
   3-Phospho-D-glyceroyl phosphate + ADP <-> 3-Phospho-D-glycerate + ATP  (cytosol)
   Genes: WP_071146018.1

7. Phosphoglycerate mutase (PGM_1), EC 5.4.2.12
   3-Phospho-D-glycerate <-> D-Glycerate 2-phosphate  (cytosol)
   Genes: WP_071147439.1

8. Xylose isomerase (XYLI2i), EC 5.3.1.5
   D-Fructose -> D-Glucose  (cytosol)
   Genes: WP_071146872.1

9. Oxygen Independent coproporphyrinogen-III oxidase (CPPPGOAN2_1)
   2 S-Adenosyl-L-methionine + Coproporphyrinogen III + 2 NADPH + 2 Ferredoxin (oxidized form 4:2) -> 2 CO2 + 2 5'-Deoxyadenosine + 2 H+ + 2 L-Methionine + 2 NADP+ + Protoporphyrinogen IX + 2 Ferredoxin (reduced form 4:2)  (cytosol)
   Genes: WP_071147868.1

10. Ferredoxin : nadp reductase (FRNDPR2r_1)
   H+ + NADH + 2 NADP+ + Ferredoxin (reduced form 4:2) -> NAD+ + 2 NADPH + Ferredoxin (oxidized form 4:2)  (cytosol)
   Genes: WP_071145405.1

11. Pyruvate synthase (POR_2)
   CoA + Pyruvate + Ferredoxin (oxidized form 4:2) <-> Acetyl-CoA + CO2 + H+ + Ferredoxin (reduced form 4:2)  (cytosol)
   Genes: WP_071145960.1

12. Cysteine transaminase irreversible (CYSTAi), EC 2.6.1.3
   L-Glutamate + Mercaptopyruvate -> 2-Oxoglutarate + L-Cysteine  (cytosol)

13. LL-diaminopimelate aminotransferase (DAPNH4T), EC 2.6.1.83
   LL-2,6-Diaminoheptanedioate + 2-Oxoglutarate -> L-Glutamate + H+ + H2O + 2,3,4,5-Tetrahydrodipicolinate  (cytosol)
   Genes: WP_071146418.1

Genes: WP_071145351.1, WP_078063335.1, WP_071147868.1, WP_071146418.1, WP_071146396.1, WP_071147284.1, WP_071145405.1, WP_071144844.1, WP_071146018.1, WP_071147439.1, WP_071145960.1, WP_071146872.1